A KEGG organism pathway
Organism: Lysinibacillus fusiformis (Prokaryotes > Bacteria > Bacilli > Lysinibacillus)
The steps and any description are KEGG's general ones. This genome's genes are matched to them by orthology.

## Genes
- HR49_00825: DNA-directed RNA polymerase subunit beta [K03043; EC 2.7.7.6]
- HR49_00830: DNA-directed RNA polymerase subunit beta' [K03046; EC 2.7.7.6]
- HR49_01020: DNA-directed RNA polymerase subunit alpha [K03040; EC 2.7.7.6]
- HR49_18805: DNA-directed RNA polymerase subunit omega [K03060; EC 2.7.7.6]
- HR49_21135: DNA-directed RNA polymerase subunit delta [K03048]

This pathway is RNA polymerase - Lysinibacillus fusiformis.
KEGG pathway lfu03020
Class: Genetic Information Processing > Transcription
